A KEGG organism pathway
Organism: Vibrio sp. EJY3 (Prokaryotes > Bacteria > other Gammaproteobacteria > Vibrio)
Projected from a reference pathway through KEGG orthologs, so not all of it need apply to this organism.

[Reaction sequence 1]
(1) D-Fructose 6-phosphate <=> D-Mannose 6-phosphate. D-Mannose 6-phosphate <=> D-Fructose 6-phosphate (R00772, EC 5.3.1.8). Catalysed by mannose-6-phosphate isomerase: VEJY3_01055, VEJY3_01165, VEJY3_09005, VEJY3_09125.
(2) D-Mannose 6-phosphate <=> D-Mannose 1-phosphate (R01818, EC 5.4.2.8). Catalysed by phosphomannomutase: VEJY3_01050, VEJY3_01160, VEJY3_21971.
(3) D-Mannose 1-phosphate => GDP-mannose. GTP + D-Mannose 1-phosphate <=> Diphosphate + GDP-mannose (R00885, EC 2.7.7.13). Catalysed by mannose-1-phosphate guanylyltransferase: VEJY3_01045, VEJY3_01155.

[Further reactions]
  D-Fructose => D-Fructose 6-phosphate. ATP + D-Fructose <=> ADP + D-Fructose 6-phosphate (R00760, EC 2.7.1.4). Catalysed by fructokinase: VEJY3_06220.
  D-Fructose 6-phosphate => D-Fructose 1,6-bisphosphate. ATP + D-Fructose 6-phosphate <=> ADP + D-Fructose 1,6-bisphosphate (R00756, EC 2.7.1.11). Catalysed by 6-phosphofructokinase 1: VEJY3_14520.
  D-Fructose 1,6-bisphosphate => D-Fructose 6-phosphate. D-Fructose 1,6-bisphosphate + H2O <=> D-Fructose 6-phosphate + Orthophosphate (R00762, EC 3.1.3.11). Catalysed by fructose-1,6-bisphosphatase II: glpX (VEJY3_01225); fructose-1,6-bisphosphatase I: VEJY3_01540.
  D-Fructose 1,6-bisphosphate <=> D-Glyceraldehyde 3-phosphate. D-Fructose 1,6-bisphosphate <=> Glycerone phosphate + D-Glyceraldehyde 3-phosphate (R01068, EC 4.1.2.13). Catalysed by fructose-bisphosphate aldolase, class II: VEJY3_13380.
  D-Glyceraldehyde 3-phosphate <=> Glycerone phosphate (R01015, EC 5.3.1.1). Catalysed by triosephosphate isomerase (TIM): tpiA (VEJY3_01195).
  D-Fructose 1-phosphate <=> Glycerone phosphate + D-Glyceraldehyde (R02568, EC 4.1.2.13). Catalysed by fructose-bisphosphate aldolase, class II: VEJY3_13380.
  D-Fructose 1-phosphate => D-Fructose 1,6-bisphosphate. ATP + D-Fructose 1-phosphate <=> ADP + D-Fructose 1,6-bisphosphate (R13203, EC 2.7.1.56). Catalysed by 1-phosphofructokinase: VEJY3_08935, VEJY3_20166.
  D-Fructose => D-Fructose 1-phosphate. Protein N(pi)-phospho-L-histidine + D-Fructose <=> Protein histidine + D-Fructose 1-phosphate (R03232, EC 2.7.1.202). Catalysed by fructose PTS system EIIBC or EIIC component: VEJY3_20171.
  Fructan => D-Fructose. Fructan(n+1) + H2O <=> D-Fructose + Fructan(n) (R00879, EC 3.2.1.80). Catalysed by fructan beta-fructosidase: VEJY3_21426.
  L-Rhamnose <=> L-Rhamnulose (R02437, EC 5.3.1.14). Catalysed by L-rhamnose isomerase: VEJY3_02910.
  L-Rhamnulose => L-Rhamnulose 1-phosphate. ATP + L-Rhamnulose <=> ADP + L-Rhamnulose 1-phosphate (R03014, EC 2.7.1.5). Catalysed by rhamnulokinase: rhaB (VEJY3_02915).
  L-Rhamnulose 1-phosphate => (S)-Lactaldehyde + Glycerone phosphate. L-Rhamnulose 1-phosphate <=> Glycerone phosphate + (S)-Lactaldehyde (R02263, EC 4.1.2.19). Catalysed by rhamnulose-1-phosphate aldolase: VEJY3_02905.
  L-Fucose <=> L-Fuculose (R03163, EC 5.3.1.25, 5.3.1.3). Catalysed by L-fucose/D-arabinose isomerase: VEJY3_21156.
  L-Fuculose => L-Fuculose 1-phosphate. ATP + L-Fuculose <=> ADP + L-Fuculose 1-phosphate (R03241, EC 2.7.1.51). Catalysed by L-fuculokinase: VEJY3_21151.
  L-Fuculose 1-phosphate => (S)-Lactaldehyde + Glycerone phosphate. L-Fuculose 1-phosphate <=> Glycerone phosphate + (S)-Lactaldehyde (R02262, EC 4.1.2.17). Catalysed by L-fuculose-phosphate aldolase: VEJY3_21146.
  D-Mannitol 1-phosphate <=> D-Fructose 6-phosphate. D-Mannitol 1-phosphate + NAD+ <=> D-Fructose 6-phosphate + NADH + H+ (R00758, EC 1.1.1.17). Catalysed by mannitol-1-phosphate 5-dehydrogenase: VEJY3_01765.
  Mannitol <=> D-Fructose. Mannitol + NAD+ <=> D-Fructose + NADH + H+ (R00868, EC 1.1.1.11). Catalysed by D-arabinitol 4-dehydrogenase: VEJY3_21376.
  D-Mannitol 1-phosphate <=> Mannitol. D-Mannitol 1-phosphate + H2O <=> Mannitol + Orthophosphate (R02167, EC 3.1.3.22). Catalysed by mannitol-1-/sugar-/sorbitol-6-/2-deoxyglucose-6-phosphatase: VEJY3_17236, VEJY3_21361.
  Mannitol => D-Mannitol 1-phosphate. Protein N(pi)-phospho-L-histidine + Mannitol <=> Protein histidine + D-Mannitol 1-phosphate (R02704, EC 2.7.1.197). Catalysed by mannitol PTS system EIICBA or EIICB component: VEJY3_01770.

Name of this pathway: Fructose and mannose metabolism - Vibrio sp. EJY3
KEGG pathway vej00051
Class: Metabolism > Carbohydrate metabolism

[Modules complete in this genome]
  GDP-Man biosynthesis, Fru-6P => GDP-Man (M01000)
